LOC_Os03g03540 targets
Oryza sativa Japonica Group, PlantRegMap

Family: NAC
Method: promoter motif matches that lie in conserved elements or pass the FunTFBS conservation filter

Targets with a functional binding site (FunTFBS) (16):
LOC_Os01g23770, LOC_Os01g56570, LOC_Os01g70020, LOC_Os01g70670, LOC_Os01g73662, LOC_Os04g21750, LOC_Os04g35230, LOC_Os05g06290, LOC_Os05g48390, LOC_Os06g39470, LOC_Os07g27330, LOC_Os07g44760, LOC_Os08g03690, LOC_Os11g05000, LOC_Os11g05935, LOC_Os11g29700

Targets with a motif in a conserved element (48):
LOC_Os03g04100, LOC_Os01g43530, LOC_Os04g11200, LOC_Os04g33770, LOC_Os09g20760, LOC_Os04g14654, LOC_Os01g60470, LOC_Os04g35660, LOC_Os08g41730, LOC_Os11g38160, LOC_Os03g12820, LOC_Os03g27190, LOC_Os01g70350, LOC_Os06g34610, LOC_Os03g04670, LOC_Os08g15350, LOC_Os02g22640, LOC_Os03g49560, LOC_Os03g30790, LOC_Os11g22690, LOC_Os03g08240, LOC_Os11g05930, LOC_Os02g24574, LOC_Os08g31310, LOC_Os04g30760,
LOC_Os02g03750, LOC_Os10g42570, LOC_Os02g53320, LOC_Os08g06290, LOC_Os04g09690, LOC_Os07g02600, LOC_Os04g14920, LOC_Os02g26814, LOC_Os01g61540, LOC_Os02g41480, LOC_Os06g27750, LOC_Os05g37770, LOC_Os01g04270, LOC_Os01g60520, LOC_Os10g07622, LOC_Os10g21402, LOC_Os01g40930, LOC_Os11g27380, LOC_Os11g22750, LOC_Os09g22120, LOC_Os04g07250, LOC_Os07g45420, LOC_Os04g47460
